Organism: Allium sativum
Source: MapMan bin assignment (PLAZA 5.0)

Genes assigned to this bin (2):
- Asa2G02787
- Asa5G03572

MapMan bin: Protein biosynthesis > ribosome biogenesis > large ribosomal subunit (LSU) > LSU processome > pre-60S ribosomal subunit nuclear assembly > assembly factor (EBP2)
Identifier: 17.1.2.2.1.5
Parent bin: Protein biosynthesis > ribosome biogenesis > large ribosomal subunit (LSU) > LSU processome > pre-60S ribosomal subunit nuclear assembly
